L-kynurenine degradation in Chitinophaga silvatica

Class: Amino-acid degradation. Proteins placed by automatic annotation (unreviewed entries).

Sub-pathway: L-alanine and anthranilate from L-kynurenine
Step 1 of 1: kynureninase (EC 3.7.1.3). Genes: kynU (DVR12_08320, A0A3E1YC48), kynU (DVR12_03710, A0A3E1YHN7)
  3-hydroxy-L-kynurenine + H2O = 3-hydroxyanthranilate + L-alanine + H(+) [RHEA:25143]
  L-kynurenine + H2O = anthranilate + L-alanine + H(+) [RHEA:16813]
